A KEGG organism pathway
Organism: Paraburkholderia fungorum (Prokaryotes > Bacteria > Betaproteobacteria > Paraburkholderia)
Projected from a reference pathway through KEGG orthologs, so not all of it need apply to this organism.

Reaction sequence 1:
1) 5-Phospho-alpha-D-ribose 1-diphosphate <=> 1-(5-Phospho-D-ribosyl)-ATP. 1-(5-Phospho-D-ribosyl)-ATP + Diphosphate <=> ATP + 5-Phospho-alpha-D-ribose 1-diphosphate (R01071, EC 2.4.2.17). Catalysed by ATP phosphoribosyltransferase: hisG (OI25_1847); ATP phosphoribosyltransferase regulatory subunit: hisZ (OI25_2901).
2) 1-(5-Phospho-D-ribosyl)-ATP => Phosphoribosyl-AMP. 1-(5-Phospho-D-ribosyl)-ATP + H2O <=> Phosphoribosyl-AMP + Diphosphate (R04035, EC 3.6.1.31). Catalysed by phosphoribosyl-ATP pyrophosphohydrolase: hisE (OI25_1856).
3) Phosphoribosyl-AMP => 5-(5-Phospho-D-ribosylaminoformimino)-1-(5-phosphoribosyl)-imidazole-4-carboxamide. Phosphoribosyl-AMP + H2O <=> 5-(5-Phospho-D-ribosylaminoformimino)-1-(5-phosphoribosyl)-imidazole-4-carboxamide (R04037, EC 3.5.4.19). Catalysed by phosphoribosyl-AMP cyclohydrolase: OI25_1855.
4) 5-(5-Phospho-D-ribosylaminoformimino)-1-(5-phosphoribosyl)-imidazole-4-carboxamide <=> N-(5'-Phospho-D-1'-ribulosylformimino)-5-amino-1-(5''-phospho-D-ribosyl)-4-imidazolecarboxamide (R04640, EC 5.3.1.16). Catalysed by phosphoribosylformimino-5-aminoimidazole carboxamide ribotide isomerase: hisA (OI25_1853).
5) N-(5'-Phospho-D-1'-ribulosylformimino)-5-amino-1-(5''-phospho-D-ribosyl)-4-imidazolecarboxamide => D-erythro-1-(Imidazol-4-yl)glycerol 3-phosphate. N-(5'-Phospho-D-1'-ribulosylformimino)-5-amino-1-(5''-phospho-D-ribosyl)-4-imidazolecarboxamide + L-Glutamine <=> D-erythro-1-(Imidazol-4-yl)glycerol 3-phosphate + 1-(5'-Phosphoribosyl)-5-amino-4-imidazolecarboxamide + L-Glutamate (R04558, EC 4.3.2.10). Catalysed by imidazole glycerol-phosphate synthase subunit HisF: hisF (OI25_1854); imidazole glycerol-phosphate synthase subunit HisH: hisH (OI25_1852).
6) D-erythro-1-(Imidazol-4-yl)glycerol 3-phosphate => 3-(Imidazol-4-yl)-2-oxopropyl phosphate. D-erythro-1-(Imidazol-4-yl)glycerol 3-phosphate <=> 3-(Imidazol-4-yl)-2-oxopropyl phosphate + H2O (R03457, EC 4.2.1.19). Catalysed by imidazoleglycerol-phosphate dehydratase: OI25_1850.
7) 3-(Imidazol-4-yl)-2-oxopropyl phosphate <=> L-Histidinol phosphate. L-Histidinol phosphate + 2-Oxoglutarate <=> 3-(Imidazol-4-yl)-2-oxopropyl phosphate + L-Glutamate (R03243, EC 2.6.1.9). Catalysed by histidinol-phosphate aminotransferase: hisC (OI25_1123), hisC (OI25_1849), hisC (OI25_2414).
8) L-Histidinol phosphate => L-Histidinol. L-Histidinol phosphate + H2O <=> L-Histidinol + Orthophosphate (R03013, EC 3.1.3.15). Catalysed by histidinol-phosphatase: OI25_1194, OI25_954.
9) L-Histidinol => L-Histidinal. L-Histidinol + NAD+ <=> L-Histidinal + NADH + H+ (R03012, EC 1.1.1.23). Catalysed by histidinol dehydrogenase: hisD (OI25_1848).
10) L-Histidinal => L-Histidine. L-Histidinal + H2O + NAD+ <=> L-Histidine + NADH + H+ (R01163, EC 1.1.1.23). Catalysed by histidinol dehydrogenase: hisD.

Reaction sequence 2:
1) L-Histidine => Urocanate. L-Histidine <=> Urocanate + Ammonia (R01168, EC 4.3.1.3). Catalysed by histidine ammonia-lyase: hutH (OI25_197), OI25_2367, OI25_4278.
2) Urocanate => 4-Imidazolone-5-propanoate. 4-Imidazolone-5-propanoate <=> Urocanate + H2O (R02914, EC 4.2.1.49). Catalysed by urocanate hydratase: hutU (OI25_195).
3) 4-Imidazolone-5-propanoate => N-Formimino-L-glutamate. 4-Imidazolone-5-propanoate + H2O <=> N-Formimino-L-glutamate (R02288, EC 3.5.2.7). Catalysed by imidazolonepropionase: hutI (OI25_193).
4) N-Formimino-L-glutamate => N-Formyl-L-glutamate. N-Formimino-L-glutamate + H2O <=> N-Formyl-L-glutamate + Ammonia (R02286, EC 3.5.3.13). Catalysed by formimidoylglutamate deiminase: hutF (OI25_192).
5) N-Formyl-L-glutamate => L-Glutamate. N-Formyl-L-glutamate + H2O <=> Formate + L-Glutamate (R00525, EC 3.5.1.68). Catalysed by N-formylglutamate deformylase: hutG (OI25_191).
* Alternative to steps 4-5: N-Formimino-L-glutamate => L-Glutamate. N-Formimino-L-glutamate + H2O <=> L-Glutamate + Formamide (R02285, EC 3.5.3.8). Catalysed by formiminoglutamase: hutG (OI25_6399).

Further reactions:
* L-Glutamate + L-Cysteine => gamma-L-Glutamyl-L-cysteine. ATP + L-Glutamate + L-Cysteine <=> ADP + Orthophosphate + gamma-L-Glutamyl-L-cysteine (R00894, EC 6.3.2.2). Catalysed by glutamate---cysteine ligase: gshA (OI25_1175), gshA (OI25_1488).
* L-Histidine => Hercynine. L-Histidine + 3 S-Adenosyl-L-methionine + H+ <=> Hercynine + 3 S-Adenosyl-L-homocysteine (R01169, EC 2.1.1.44). Catalysed by L-histidine Nalpha-methyltransferase: egtD (OI25_5492).
* Imidazole-4-acetaldehyde => Imidazole-4-acetate. Imidazole-4-acetaldehyde + NAD+ + H2O <=> Imidazole-4-acetate + NADH + H+ (R04065, EC 1.2.1.3). Catalysed by aldehyde dehydrogenase (NAD+): OI25_126, OI25_215, OI25_4473, OI25_4566, OI25_4758, OI25_5053, OI25_657, OI25_7349.

The pathway described above: Histidine metabolism - Paraburkholderia fungorum
KEGG pathway bfn00340
Class: Metabolism > Amino acid metabolism

Modules complete in this genome:
* Histidine biosynthesis, PRPP => histidine (M00026)
* Histidine degradation, histidine => N-formiminoglutamate => glutamate (M00045)
